Pathway: Glutathione metabolism - Choristoneura fumiferana (eastern spruce budworm)
KEGG pathway cfum00480
Organism: Choristoneura fumiferana (eastern spruce budworm) (Eukaryotes > Animals > Insects > Lepidoptera)
The steps and any description are KEGG's general ones. This genome's genes are matched to them by orthology.
Only part of this genome's gene assignments is listed here.
Class: Metabolism > Metabolism of other amino acids

## Glutathione biosynthesis, glutamate => glutathione (module M00118, partly present)
1) L-Glutamate => gamma-L-Glutamyl-L-cysteine. ATP + L-Glutamate + L-Cysteine <=> ADP + Orthophosphate + gamma-L-Glutamyl-L-cysteine (R00894, EC 6.3.2.2). Catalysed by glutamate---cysteine ligase catalytic subunit: Gclc (141429011).
2) gamma-L-Glutamyl-L-cysteine => Glutathione. ATP + gamma-L-Glutamyl-L-cysteine + Glycine <=> ADP + Orthophosphate + Glutathione (R00497, EC 6.3.2.3). Catalysed by glutathione synthase: 141441839.

## Further reactions
  5-Oxoproline => L-Glutamate. ATP + 5-Oxoproline + 2 H2O <=> ADP + Orthophosphate + L-Glutamate (R00251, EC 3.5.2.9). Catalysed by 5-oxoprolinase (ATP-hydrolysing): 141441782.
  Cys-Gly => Glycine + L-Cysteine. Cys-Gly + H2O <=> L-Cysteine + Glycine (R00899, EC 3.4.11.1). Catalysed by leucyl aminopeptidase: Dip-B (141442273), Dip-B (141444647).
  RX + Glutathione => R-S-Glutathione. RX + Glutathione <=> Halide + R-S-Glutathione (R03522, EC 2.5.1.18). Catalysed by prostaglandin-H2 D-isomerase / glutathione transferase: 141441022.
  R-S-Cysteinylglycine => S-Substituted L-cysteine + Glycine. R-S-Cysteinylglycine + H2O <=> S-Substituted L-cysteine + Glycine (R04951, EC 3.4.11.1). Catalysed by leucyl aminopeptidase: Dip-B.
  Glutathione => Glutathione disulfide. 2 Glutathione + ROOH <=> Glutathione disulfide + H2O + ROH (R12578, EC 1.11.1.27). Catalysed by peroxiredoxin 6: Prx6a (141433587).
  Spermidine => Spermine. S-Adenosylmethioninamine + Spermidine <=> 5'-Methylthioadenosine + Spermine (R02869, EC 2.5.1.22). Catalysed by spermine synthase: Sms (141433570).
  Tryparedoxin => Tryparedoxin disulfide. 2'-Deoxyribonucleoside diphosphate + Tryparedoxin disulfide + H2O <=> Ribonucleoside diphosphate + Tryparedoxin (R08363, EC 1.17.4.1). Catalysed by ribonucleoside-diphosphate reductase subunit M2: RnrS (141437813).
  Trypanothione => Trypanothione disulfide. 2'-Deoxyribonucleoside diphosphate + Trypanothione disulfide + H2O <=> Ribonucleoside diphosphate + Trypanothione (R08364, EC 1.17.4.1). Catalysed by ribonucleoside-diphosphate reductase subunit M2: RnrS.
  NADP+ => NADPH. Isocitrate + NADP+ <=> 2-Oxoglutarate + CO2 + NADPH + H+ (R00267, EC 1.1.1.42). Catalysed by isocitrate dehydrogenase: Idh (141428249), 141428792.
  NADP+ => NADPH. 6-Phospho-D-gluconate + NADP+ <=> D-Ribulose 5-phosphate + CO2 + NADPH + H+ (R01528, EC 1.1.1.44). Catalysed by 6-phosphogluconate dehydrogenase: Pgd (141433472).
  Putrescine => Spermidine. S-Adenosylmethioninamine + Putrescine <=> 5'-Methylthioadenosine + Spermidine (R01920, EC 2.5.1.16). Catalysed by spermidine synthase: SpdS (141431823).
  Cadaverine => Aminopropylcadaverine. S-Adenosylmethioninamine + Cadaverine <=> 5'-Methylthioadenosine + Aminopropylcadaverine (R08359, EC 2.5.1.16). Catalysed by spermidine synthase: SpdS.
